MapMan bin: Nucleotide metabolism > purines > phosphotransfers
Species: Solanum lycopersicum
Database: MapMan bin assignment (PLAZA 5.0)
Identifier: 6.1.4
Parent bin: Nucleotide metabolism > purines
Child terms with annotated genes: Nucleotide metabolism > purines > phosphotransfers > adenylate kinase (8); Nucleotide metabolism > purines > phosphotransfers > guanylate kinase (3)

Nucleotide metabolism > purines > phosphotransfers > adenylate kinase (8):
LOC101253795, LOC101254478, LOC101265630, Solyc02g093990.4, LOC101251751, Solyc05g014980.4, LOC101261649, LOC101248270

Nucleotide metabolism > purines > phosphotransfers > guanylate kinase (3):
LOC101261672 LOC101248066 LOC101246321
